Organism: Candidatus Accumulibacter regalis. Proteins placed by automatic annotation (unreviewed entries).

Sub-pathway: phosphatidylethanolamine from CDP-diacylglycerol
Step 2 of 2: phosphatidylserine decarboxylase (EC 4.1.1.65). Genes: psd (AW11_01301, A0A011PQW1)
  a 1,2-diacyl-sn-glycero-3-phospho-L-serine + H(+) = a 1,2-diacyl-sn-glycero-3-phosphoethanolamine + CO2 [RHEA:20828]

Pathway: phosphatidylethanolamine biosynthesis (phospholipid metabolism) in Candidatus Accumulibacter regalis.
